Pathway: Valine, leucine and isoleucine biosynthesis - Rhodamnia argentea (silver malletwood)
KEGG pathway rarg00290
Organism: Rhodamnia argentea (silver malletwood) (Eukaryotes > Plants > Eudicots > Myrtle family)
The steps and any description are KEGG's general ones. This genome's genes are matched to them by orthology.
Class: Metabolism > Amino acid metabolism

Valine/isoleucine biosynthesis, pyruvate => valine / 2-oxobutanoate => isoleucine (module M00019, complete in this genome)
1. Pyruvate => (S)-2-Acetolactate. (S)-2-Acetolactate + CO2 <=> 2 Pyruvate (R00226, EC 2.2.1.6). Catalysed by acetolactate synthase I/II/III large subunit: 115741546, 115749508; acetolactate synthase I/III small subunit: 115739051.
2. (S)-2-Acetolactate <=> 3-Hydroxy-3-methyl-2-oxobutanoic acid (R05071, EC 1.1.1.86). Catalysed by ketol-acid reductoisomerase: 115746775.
3. 3-Hydroxy-3-methyl-2-oxobutanoic acid <=> (R)-2,3-Dihydroxy-3-methylbutanoate. (R)-2,3-Dihydroxy-3-methylbutanoate + NADP+ <=> 3-Hydroxy-3-methyl-2-oxobutanoic acid + NADPH + H+ (R04440, EC 1.1.1.86). Catalysed by ketol-acid reductoisomerase: 115746775.
  Alternative to steps 2-3: (S)-2-Acetolactate => (R)-2,3-Dihydroxy-3-methylbutanoate. (R)-2,3-Dihydroxy-3-methylbutanoate + NADP+ <=> (S)-2-Acetolactate + NADPH + H+ (R04439, EC 1.1.1.86). Catalysed by ketol-acid reductoisomerase: 115746775.
4. (R)-2,3-Dihydroxy-3-methylbutanoate => 3-Methyl-2-oxobutanoic acid. (R)-2,3-Dihydroxy-3-methylbutanoate <=> 3-Methyl-2-oxobutanoic acid + H2O (R04441, EC 4.2.1.9). Catalysed by dihydroxy-acid dehydratase: 115754650.
5. 3-Methyl-2-oxobutanoic acid => L-Valine. L-Valine + 2-Oxoglutarate <=> 3-Methyl-2-oxobutanoic acid + L-Glutamate (R01214, EC 2.6.1.42). Catalysed by branched-chain amino acid aminotransferase: 115735969, 115739392, 115746376, 115746648.
6. New starting compound: 2-Oxobutanoate => (S)-2-Aceto-2-hydroxybutanoate. Pyruvate + 2-Oxobutanoate <=> (S)-2-Aceto-2-hydroxybutanoate + CO2 (R08648, EC 2.2.1.6). Catalysed by acetolactate synthase I/II/III large subunit: 115741546, 115749508; acetolactate synthase I/III small subunit: 115739051.
7. (S)-2-Aceto-2-hydroxybutanoate <=> (R)-3-Hydroxy-3-methyl-2-oxopentanoate (R05069, EC 1.1.1.86). Catalysed by ketol-acid reductoisomerase: 115746775.
8. (R)-3-Hydroxy-3-methyl-2-oxopentanoate <=> (R)-2,3-Dihydroxy-3-methylpentanoate. (R)-2,3-Dihydroxy-3-methylpentanoate + NADP+ <=> (R)-3-Hydroxy-3-methyl-2-oxopentanoate + NADPH + H+ (R05068, EC 1.1.1.86). Catalysed by ketol-acid reductoisomerase: 115746775.
9. (R)-2,3-Dihydroxy-3-methylpentanoate => (S)-3-Methyl-2-oxopentanoic acid. (R)-2,3-Dihydroxy-3-methylpentanoate <=> (S)-3-Methyl-2-oxopentanoic acid + H2O (R05070, EC 4.2.1.9). Catalysed by dihydroxy-acid dehydratase: 115754650.
10. (S)-3-Methyl-2-oxopentanoic acid => L-Isoleucine. L-Isoleucine + 2-Oxoglutarate <=> (S)-3-Methyl-2-oxopentanoic acid + L-Glutamate (R02199, EC 2.6.1.42). Catalysed by branched-chain amino acid aminotransferase: 115735969, 115739392, 115746376, 115746648.

Leucine biosynthesis, 2-oxoisovalerate => 2-oxoisocaproate (module M00432, complete in this genome)
1. 3-Methyl-2-oxobutanoic acid + Acetyl-CoA => alpha-Isopropylmalate. alpha-Isopropylmalate + CoA <=> Acetyl-CoA + 3-Methyl-2-oxobutanoic acid + H2O (R01213, EC 2.3.3.13). Catalysed by 2-isopropylmalate synthase: 115739305.
2. alpha-Isopropylmalate <=> (2R,3S)-3-Isopropylmalate. alpha-Isopropylmalate <=> 2-Isopropylmaleate + H2O (R03968, EC 4.2.1.33). Catalysed by 3-isopropylmalate/(R)-2-methylmalate dehydratase large subunit: 115727303; 3-isopropylmalate/(R)-2-methylmalate dehydratase small subunit: 115750108. Then: (2R,3S)-3-Isopropylmalate <=> 2-Isopropylmaleate + H2O (R04001, EC 4.2.1.33). Catalysed by 3-isopropylmalate/(R)-2-methylmalate dehydratase large subunit: 115727303; 3-isopropylmalate/(R)-2-methylmalate dehydratase small subunit: 115750108.
3. (2R,3S)-3-Isopropylmalate => 4-Methyl-2-oxopentanoate. (2R,3S)-3-Isopropylmalate + NAD+ <=> (2S)-2-Isopropyl-3-oxosuccinate + NADH + H+ (R04426, EC 1.1.1.85). Catalysed by 3-isopropylmalate dehydrogenase: 115752690, 115752730. Then: 4-Methyl-2-oxopentanoate + CO2 <=> (2S)-2-Isopropyl-3-oxosuccinate (R01652). Non-enzymatic.

Isoleucine biosynthesis, pyruvate => 2-oxobutanoate (module M00535, partly present)
1. Pyruvate => (R)-2-Methylmalate. Reaction R07399. No gene is listed for this step.
2. (R)-2-Methylmalate => 2-Methylmaleate. (R)-2-Methylmalate <=> 2-Methylmaleate + H2O (R03896, EC 4.2.1.35). Catalysed by 3-isopropylmalate/(R)-2-methylmalate dehydratase large subunit: 115727303; 3-isopropylmalate/(R)-2-methylmalate dehydratase small subunit: 115750108.
3. 2-Methylmaleate => D-erythro-3-Methylmalate. 2-Methylmaleate + H2O <=> D-erythro-3-Methylmalate (R03898, EC 4.2.1.35). Catalysed by 3-isopropylmalate/(R)-2-methylmalate dehydratase large subunit: 115727303; 3-isopropylmalate/(R)-2-methylmalate dehydratase small subunit: 115750108.
4. D-erythro-3-Methylmalate => 2-Oxobutanoate. 2-Oxobutanoate + CO2 + NADH + H+ <=> D-erythro-3-Methylmalate + NAD+ (R00994, EC 1.1.1.85). Catalysed by 3-isopropylmalate dehydrogenase: 115752690, 115752730.

Further reactions
  L-Threonine => 2-Oxobutanoate. L-Threonine <=> 2-Oxobutanoate + Ammonia (R00996, EC 4.3.1.19). Catalysed by threonine dehydratase: 115735089, 115735090.
  L-Leucine <=> 4-Methyl-2-oxopentanoate. L-Leucine + 2-Oxoglutarate <=> 4-Methyl-2-oxopentanoate + L-Glutamate (R01090, EC 2.6.1.42). Catalysed by branched-chain amino acid aminotransferase: 115735969, 115739392, 115746376, 115746648.

Modules complete in this genome
  Valine/isoleucine biosynthesis, pyruvate => valine / 2-oxobutanoate => isoleucine (M00019)
  Isoleucine biosynthesis, threonine => 2-oxobutanoate => isoleucine (M00570)
  Leucine biosynthesis, 2-oxoisovalerate => 2-oxoisocaproate (M00432)
